Histidine metabolism in Microbacterium chocolatum SIT 101
Subsystem of EMBL GEMs Microbacterium chocolatum SIT 101, a genome-scale metabolic model of Microbacterium chocolatum SIT 101. It holds 13 reactions and 12 genes.
The model file names no subsystems; reactions are grouped by the subsystem or pathway that their identifiers have in BiGG, VMH, KEGG or MetaCyc, so a group may be only a fragment of its pathway.

1. Phosphoribosylpyrophosphate synthetase, EC 2.7.6.1
   ATP + Alpha-D-Ribose 5-phosphate <-> AMP + H+ + 5-Phospho-alpha-D-ribose 1-diphosphate  (cytosol)
   Genes: KZC50_RS13430 [WP_053548739_1]

2. ATP phosphoribosyltransferase, EC 2.4.2.17
   ATP + 5-Phospho-alpha-D-ribose 1-diphosphate -> Diphosphate + 1-(5-Phosphoribosyl)-ATP  (cytosol)
   Genes: WP_053547448.1

3. Phosphoribosyl-ATP pyrophosphatase, EC 3.6.1.31
   H2O + 1-(5-Phosphoribosyl)-ATP -> H+ + Diphosphate + 1-(5-Phosphoribosyl)-AMP  (cytosol)
   Genes: WP_053547450.1 or WP_053547512.1

4. Phosphoribosyl-AMP cyclohydrolase, EC 3.5.4.19
   H2O + 1-(5-Phosphoribosyl)-AMP -> 1-(5-Phosphoribosyl)-5-[(5-phosphoribosylamino)methylideneamino]imidazole-4-carboxamide  (cytosol)
   Genes: WP_053547450.1

5. 1-(5-phosphoribosyl)-5-[(5-phosphoribosylamino)methylideneamino)imidazole-4-carboxamide isomerase, EC 5.3.1.16
   1-(5-Phosphoribosyl)-5-[(5-phosphoribosylamino)methylideneamino]imidazole-4-carboxamide <-> 5-[(5-phospho-1-deoxyribulos-1-ylamino)methylideneamino]-1-(5-phosphoribosyl)imidazole-4-carboxamide  (cytosol)
   Genes: priA [WP_053547535_1]

6. Imidazole-glycerol-3-phosphate synthase, EC 4.1.3.-
   L-Glutamine + 5-[(5-phospho-1-deoxyribulos-1-ylamino)methylideneamino]-1-(5-phosphoribosyl)imidazole-4-carboxamide -> 5-Amino-1-(5-Phospho-D-ribosyl)imidazole-4-carboxamide + D-erythro-1-(Imidazol-4-yl)glycerol 3-phosphate + L-Glutamate + H+  (cytosol)
   Genes: hisF [WP_053547449_1]

7. Imidazoleglycerol-phosphate dehydratase, EC 4.2.1.19
   D-erythro-1-(Imidazol-4-yl)glycerol 3-phosphate -> H2O + 3-(Imidazol-4-yl)-2-oxopropyl phosphate  (cytosol)
   Genes: hisB [WP_053547537_1]

8. Histidinol-phosphate transaminase, EC 2.6.1.9
   L-Glutamate + 3-(Imidazol-4-yl)-2-oxopropyl phosphate -> 2-Oxoglutarate + L-Histidinol phosphate  (cytosol)
   Genes: WP_053546880.1 or WP_082334655.1

9. Histidinol-phosphatase, EC 3.1.3.15
   H2O + L-Histidinol phosphate -> L-Histidinol + Phosphate  (cytosol)
   Genes: WP_053548127.1

10. Histidinol dehydrogenase, EC 1.1.1.23
   H2O + L-Histidinol + 2 NAD+ -> 3 H+ + L-Histidine + 2 NADH  (cytosol)
   Genes: WP_053547288.1

11. Histidase r, EC 4.3.1.3
   L-Histidine -> Ammonium + Urocanate  (cytosol)

12. Urocanase, EC 4.2.1.49
   H2O + Urocanate -> 4-Imidazolone-5-propanoate  (cytosol)

13. Imidazolonepropionase, EC 3.5.2.7
   H2O + 4-Imidazolone-5-propanoate -> H+ + N-Formimidoyl-L-glutamate  (cytosol)
   Genes: WP_082908821.1